3-deoxy-D-manno-octulosonate biosynthesis in Aquipseudomonas ullengensis

Class: Carbohydrate biosynthesis. Proteins placed by automatic annotation (unreviewed entries).

Sub-pathway: 3-deoxy-D-manno-octulosonate from D-ribulose 5-phosphate
Step 2 of 3: 3-deoxy-8-phosphooctulonate synthase (EC 2.5.1.55). Genes: kdsA (H3H51_06295, A0A7W4Q9G1)
  D-arabinose 5-phosphate + phosphoenolpyruvate + H2O = 3-deoxy-alpha-D-manno-2-octulosonate-8-phosphate + phosphate [RHEA:14053]
